EMBL GEMs Verrucosispora maris AB 18 032: Fatty Acid Metabolism
Organism: Verrucosispora maris AB 18 032
3 reactions and 2 genes.
The model file names no subsystems; reactions are grouped by the subsystem or pathway that their identifiers have in BiGG, VMH, KEGG or MetaCyc, so a group may be only a fragment of its pathway.

1. Palmitoyl CoA desaturase  n C160CoA   n C161CoA, EC 1.14.19.1
   H+ + NADPH + O2 + Palmitoyl-CoA (n-C16:0CoA) => 2 H2O + Hexadecenoyl-CoA (n-C16:1CoA) + NADP+  (cytosol)
   Genes: WP_013733711.1

2. Fatty acid synthase  n C140, EC 2.3.1.85
   Dodecanoate (n-C12:0) + 3 H+ + Malonyl-CoA + 2 NADPH => CO2 + CoA + H2O + 2 NADP+ + Tetradecanoate (n-C14:0)  (cytosol)
   Genes: WP_013735280.1

3. FAS200
   3 H+ + Malonyl-CoA + 2 NADPH + Octadecanoate (n-C18:0) => CO2 + CoA + H2O + 2 NADP+ + Arachidic acid  (cytosol)

Genes: WP_013733711.1, WP_013735280.1